Target: Hivep1
Organism: Mus musculus (translated from human by orthology)
Identifier: Q03172
Protein name: Zinc finger protein 40

Regulation collected from pathway and interaction resources:
Phosphorylation at Ser1735 by Chek1 [HPRD, PhosphoSite]